Glycolysis / Gluconeogenesis in Asaia astilbis JCM 15831
Subsystem of EMBL GEMs Asaia astilbis JCM 15831, a genome-scale metabolic model of Asaia astilbis JCM 15831. It holds 13 reactions and 12 genes.
The model file names no subsystems; reactions are grouped by the subsystem or pathway that their identifiers have in BiGG, VMH, KEGG or MetaCyc, so a group may be only a fragment of its pathway.

reaction | equation | compartment | EC | gene rule | PMID
ALCD2y: Alcohol dehydrogenase (ethanol, NADP) | Ethanol + NADP+ ⇌ Acetaldehyde + H+ + NADPH | cytosol | 1.1.1.1, 1.1.1.184, 1.1.1.2 | WP_025822272.1 | -
ENO: Enolase | D-Glycerate 2-phosphate ⇌ H2O + Phosphoenolpyruvate | cytosol | 4.2.1.11 | - | -
PYK: Pyruvate kinase | ADP + H+ + Phosphoenolpyruvate → ATP + Pyruvate | cytosol | 2.7.1.40 | WP_035774208.1 or WP_084490718.1 | -
FBA: Fructose-bisphosphate aldolase | D-Fructose 1,6-bisphosphate ⇌ Dihydroxyacetone phosphate + Glyceraldehyde 3-phosphate | cytosol | 4.1.2.13 | - | -
TPI: Triose-phosphate isomerase | Dihydroxyacetone phosphate ⇌ Glyceraldehyde 3-phosphate | cytosol | 5.3.1.1 | WP_025824426.1 | -
GAPD: Glyceraldehyde-3-phosphate dehydrogenase | Glyceraldehyde 3-phosphate + NAD+ + Phosphate ⇌ 3-Phospho-D-glyceroyl phosphate + H+ + NADH | cytosol | 1.2.1.59 | WP_025824425.1 | -
PGK: Phosphoglycerate kinase | 3-Phospho-D-glycerate + ATP ⇌ 3-Phospho-D-glyceroyl phosphate + ADP | cytosol | 2.7.2.3 | WP_025824426.1 | -
FBP: Fructose-bisphosphatase | D-Fructose 1,6-bisphosphate + H2O → D-Fructose 6-phosphate + Phosphate | cytosol | 3.1.3.11 | WP_025822833.1 | -
HEX1: Hexokinase (D-glucose:ATP) | ATP + D-Glucose → ADP + D-Glucose 6-phosphate + H+ | cytosol | 2.7.1.2 | WP_025822767.1 or WP_025823823.1 | -
PGM: Phosphoglycerate mutase | D-Glycerate 2-phosphate ⇌ 3-Phospho-D-glycerate | cytosol | 5.4.2.12 | WP_025823071.1 or WP_025823859.1 | -
GLCP: Glycogen phosphorylase | Glycogen + Phosphate → D-Glucose 1-phosphate | cytosol | - | - | -
GLGC: Glucose-1-phosphate adenylyltransferase | ATP + D-Glucose 1-phosphate + H+ → ADPglucose + Diphosphate | cytosol | 2.7.7.27 | WP_025822611.1 | -
GLCS1: Glycogen synthase (ADPGlc) | ADPglucose → ADP + Glycogen + H+ | cytosol | 2.4.1.21 | WP_025824708.1 | -